Organism: Anaplasma marginale str. Florida. Proteins placed by automatic annotation (unreviewed entries).

Sub-pathway: 2-hydroxy-3-oxobutyl phosphate from D-ribulose 5-phosphate
Step 1 of 1: 3,4-dihydroxy-2-butanone-4-phosphate synthase (EC 4.1.99.12). Genes: ribB (AMF_885, B9KH07)
  D-ribulose 5-phosphate = (2S)-2-hydroxy-3-oxobutyl phosphate + formate + H(+) [RHEA:18457]

Sub-pathway: 5-amino-6-(D-ribitylamino)uracil from GTP
Step 1 of 4: GTP cyclohydrolase II (EC 3.5.4.25). Genes: ribA (AMF_997, B9KHB1)
  GTP + 4 H2O = 2,5-diamino-6-hydroxy-4-(5-phosphoribosylamino)-pyrimidine + formate + 2 phosphate + 3 H(+) [RHEA:23704]
Step 2 of 4: diaminohydroxyphosphoribosylaminopyrimidine deaminase (EC 3.5.4.26); 5-amino-6-(5-phosphoribosylamino)uracil reductase (EC 1.1.1.193). Genes: ribD (AMF_013, B9KHF0)
  2,5-diamino-6-hydroxy-4-(5-phosphoribosylamino)-pyrimidine + H2O + H(+) = 5-amino-6-(5-phospho-D-ribosylamino)uracil + NH4(+) [RHEA:21868]
  5-amino-6-(5-phospho-D-ribitylamino)uracil + NADP(+) = 5-amino-6-(5-phospho-D-ribosylamino)uracil + NADPH + H(+) [RHEA:17845]

Sub-pathway: riboflavin from 2-hydroxy-3-oxobutyl phosphate and 5-amino-6-(D-ribitylamino)uracil
Step 1 of 2: 6,7-dimethyl-8-ribityllumazine synthase (EC 2.5.1.78). Genes: ribH (AMF_337, B9KI95)
  (2S)-2-hydroxy-3-oxobutyl phosphate + 5-amino-6-(D-ribitylamino)uracil = 6,7-dimethyl-8-(1-D-ribityl)lumazine + phosphate + 2 H2O + H(+) [RHEA:26152]

Pathway: riboflavin biosynthesis (cofactor biosynthesis) in Anaplasma marginale str. Florida.
